A KEGG organism pathway
Organism: Candidatus Nanohalococcus occultus (Prokaryotes > Archaea > Nanohalarchaeota > Nanohalococcus)
Projected from a reference pathway through KEGG orthologs, so not all of it need apply to this organism.
Only part of this genome's gene assignments is listed here.

Reaction sequence 1 (genes listed for only part of it)
1. D-Mannose => D-Mannose 6-phosphate. Reaction R01326.
2. D-Mannose 6-phosphate <=> D-Mannose 1-phosphate (R01818, EC 5.4.2.8). Catalysed by phosphomannomutase / phosphoglucomutase: manB (SVXNc_0127), manB2 (SVXNc_0558).
3. D-Mannose 1-phosphate => GDP-mannose. GTP + D-Mannose 1-phosphate <=> Diphosphate + GDP-mannose (R00885, EC 2.7.7.13). Catalysed by mannose-1-phosphate guanylyltransferase: gmpP (SVXNc_1071).

Further reactions
  D-Fructose 1,6-bisphosphate => D-Fructose 6-phosphate. D-Fructose 1,6-bisphosphate + H2O <=> D-Fructose 6-phosphate + Orthophosphate (R00762, EC 3.1.3.11). Catalysed by fructose-1,6-bisphosphatase I: fbp (SVXNc_0148).
  D-Fructose 1,6-bisphosphate <=> D-Glyceraldehyde 3-phosphate. D-Fructose 1,6-bisphosphate <=> Glycerone phosphate + D-Glyceraldehyde 3-phosphate (R01068, EC 4.1.2.13). Catalysed by fructose-bisphosphate aldolase, class I: SVXNc_0147.
  D-Glyceraldehyde 3-phosphate <=> Glycerone phosphate (R01015, EC 5.3.1.1). Catalysed by triosephosphate isomerase (TIM): tpiA (SVXNc_0129).
  D-Fructose 1-phosphate <=> Glycerone phosphate + D-Glyceraldehyde (R02568, EC 4.1.2.13). Catalysed by fructose-bisphosphate aldolase, class I: SVXNc_0147.

Name of this pathway: Fructose and mannose metabolism - Candidatus Nanohalococcus occultus
KEGG pathway nocc00051
Class: Metabolism > Carbohydrate metabolism
